Cell cycle organisation > organellar DNA replication > genome stability maintenance > RecA-activity effector (RadA)
Marchantia polymorpha, MapMan bin assignment (PLAZA 5.0)

Identifier: 13.5.8.4
Parent bin: Cell cycle organisation > organellar DNA replication > genome stability maintenance

Genes assigned to this bin (1):
- Mapoly0008s0091
